# Glycolysis / Gluconeogenesis - Antechinus flavipes (yellow-footed antechinus)
KEGG pathway afz00010
Organism: Antechinus flavipes (yellow-footed antechinus) (Eukaryotes > Animals > Mammals > other Metatheria)
Derived from the reference map by orthology, which does not show that the pathway is active here.
Class: Metabolism > Carbohydrate metabolism

Glycolysis is the process of converting glucose into pyruvate and generating small amounts of ATP (energy) and NADH (reducing power). It is a central pathway that produces important precursor metabolites: six-carbon compounds of glucose-6P and fructose-6P and three-carbon compounds of glycerone-P, glyceraldehyde-3P, glycerate-3P, phosphoenolpyruvate, and pyruvate. Acetyl-CoA, another important precursor metabolite, is produced by oxidative decarboxylation of pyruvate. When the enzyme genes of this pathway are examined in completely sequenced genomes, the reaction steps of three-carbon compounds from glycerone-P to pyruvate form a conserved core module, which is found in almost all organisms and which sometimes contains operon structures in bacterial genomes. Gluconeogenesis is a synthesis pathway of glucose from noncarbohydrate precursors. It is essentially a reversal of glycolysis with minor variations of alternative paths.

## Glycolysis (Embden-Meyerhof pathway), glucose => pyruvate (module M00001, complete in this genome)
1) alpha-D-Glucose => alpha-D-Glucose 6-phosphate. ATP + alpha-D-Glucose <=> ADP + alpha-D-Glucose 6-phosphate (R01786, EC 2.7.1.1, 2.7.1.2). Catalysed by hexokinase: HK3 (127550266), HK1 (127552092), HKDC1 (127552093), 127548201; glucokinase: GCK (127548834). Alternatively: alpha-D-Glucose + ADP <=> alpha-D-Glucose 6-phosphate + AMP (R09085, EC 2.7.1.147). Catalysed by ADP-dependent glucokinase: ADPGK (127552009).
2) alpha-D-Glucose 6-phosphate <=> D-Fructose 6-phosphate (R13199, EC 5.3.1.9). Catalysed by glucose-6-phosphate isomerase: GPI (127550621).
3) D-Fructose 6-phosphate => D-Fructose 1,6-bisphosphate. ATP + D-Fructose 6-phosphate <=> ADP + D-Fructose 1,6-bisphosphate (R00756, EC 2.7.1.11). Catalysed by 6-phosphofructokinase 1: PFKL (127562454), PFKM (127537829), PFKP (127538403).
4) D-Fructose 1,6-bisphosphate <=> Glycerone phosphate + D-Glyceraldehyde 3-phosphate (R01068, EC 4.1.2.13). Catalysed by fructose-bisphosphate aldolase, class I: ALDOA (127556093), 127542881, ALDOC (127558925), 127552967, 127539483, ALDOB (127554779).
5) Glycerone phosphate <=> D-Glyceraldehyde 3-phosphate. D-Glyceraldehyde 3-phosphate <=> Glycerone phosphate (R01015, EC 5.3.1.1). Catalysed by triosephosphate isomerase (TIM): 127555973, TPI1 (127539240).
6) D-Glyceraldehyde 3-phosphate <=> 3-Phospho-D-glyceroyl phosphate. D-Glyceraldehyde 3-phosphate + Orthophosphate + NAD+ <=> 3-Phospho-D-glyceroyl phosphate + NADH + H+ (R01061, EC 1.2.1.12). Catalysed by glyceraldehyde 3-phosphate dehydrogenase (phosphorylating): 127562011, GAPDH (127538410), 127552978, 127560948, 127540667; glyceraldehyde-3-phosphate dehydrogenase (phosphorylating), spermatogenic: GAPDHS (127556086).
7) 3-Phospho-D-glyceroyl phosphate <=> 3-Phospho-D-glycerate. ATP + 3-Phospho-D-glycerate <=> ADP + 3-Phospho-D-glyceroyl phosphate (R01512, EC 2.7.2.3). Catalysed by phosphoglycerate kinase: 127562014, PGK1 (127543079).
8) 3-Phospho-D-glycerate <=> 2-Phospho-D-glycerate. 2-Phospho-D-glycerate <=> 3-Phospho-D-glycerate (R01518, EC 5.4.2.11). Catalysed by 2,3-bisphosphoglycerate-dependent phosphoglycerate mutase: PGAM1 (127551749); bisphosphoglycerate/phosphoglycerate mutase: BPGM (127539411).
9) 2-Phospho-D-glycerate <=> Phosphoenolpyruvate. 2-Phospho-D-glycerate <=> Phosphoenolpyruvate + H2O (R00658, EC 4.2.1.11). Catalysed by enolase 1/2/3: 127562159, 127555910, 127555911, 127557899, ENO2 (127539235), ENO3 (127560942); enolase 4: ENO4 (127551617).
10) Phosphoenolpyruvate => Pyruvate. ATP + Pyruvate <=> ADP + Phosphoenolpyruvate (R00200, EC 2.7.1.40). Catalysed by pyruvate kinase: PKM (127551836); pyruvate kinase isozymes R/L: PKLR (127559819).

## Gluconeogenesis, oxaloacetate => fructose-6P (module M00003, complete in this genome)
1) Oxaloacetate => Phosphoenolpyruvate. GTP + Oxaloacetate <=> GDP + Phosphoenolpyruvate + CO2 (R00431, EC 4.1.1.32). Catalysed by phosphoenolpyruvate carboxykinase (GTP): PCK1 (127548953), PCK2 (127551073). Alternatively: ITP + Oxaloacetate <=> IDP + Phosphoenolpyruvate + CO2 (R00726, EC 4.1.1.32). Catalysed by phosphoenolpyruvate carboxykinase (GTP): PCK1, PCK2.
2) Phosphoenolpyruvate <=> 2-Phospho-D-glycerate. Reaction R00658 (127562159, 127555910, 127555911, 127557899, ENO2, ENO3, ENO4), as in step 9 of module M00001.
3) 2-Phospho-D-glycerate <=> 3-Phospho-D-glycerate. Reaction R01518 (PGAM1, BPGM), as in step 8 of module M00001.
4) 3-Phospho-D-glycerate <=> 3-Phospho-D-glyceroyl phosphate. Reaction R01512 (127562014, PGK1), as in step 7 of module M00001.
5) 3-Phospho-D-glyceroyl phosphate <=> D-Glyceraldehyde 3-phosphate. Reaction R01061 (127562011, GAPDH, 127552978, 127560948, 127540667, GAPDHS), as in step 6 of module M00001.
6) D-Glyceraldehyde 3-phosphate <=> Glycerone phosphate. Reaction R01015 (127555973, TPI1), as in step 5 of module M00001.
7) Glycerone phosphate + D-Glyceraldehyde 3-phosphate <=> D-Fructose 1,6-bisphosphate. Reaction R01068 (ALDOA, 127542881, ALDOC, 127552967, 127539483, ALDOB), as in step 4 of module M00001.
8) D-Fructose 1,6-bisphosphate => D-Fructose 6-phosphate. D-Fructose 1,6-bisphosphate + H2O <=> D-Fructose 6-phosphate + Orthophosphate (R00762, EC 3.1.3.11). Catalysed by fructose-1,6-bisphosphatase I: 127544019, 127548047, FBP2 (127561719), FBP1 (127561726).

## Pyruvate oxidation, pyruvate => acetyl-CoA (module M00307, complete in this genome)
1) Pyruvate + Thiamin diphosphate => 2-(alpha-Hydroxyethyl)thiamine diphosphate. Pyruvate + Thiamin diphosphate <=> 2-(alpha-Hydroxyethyl)thiamine diphosphate + CO2 (R00014, EC 1.2.4.1). Catalysed by pyruvate dehydrogenase E1 component subunit alpha: 127562789, PDHA1 (127553984); pyruvate dehydrogenase E1 component subunit beta: PDHB (127550698).
2) 2-(alpha-Hydroxyethyl)thiamine diphosphate + Enzyme N6-(lipoyl)lysine <=> [Dihydrolipoyllysine-residue acetyltransferase] S-acetyldihydrolipoyllysine + Thiamin diphosphate (R03270, EC 1.2.4.1). Catalysed by pyruvate dehydrogenase E1 component subunit alpha: 127562789, PDHA1; pyruvate dehydrogenase E1 component subunit beta: PDHB.
3) [Dihydrolipoyllysine-residue acetyltransferase] S-acetyldihydrolipoyllysine <=> Acetyl-CoA + Enzyme N6-(dihydrolipoyl)lysine. Acetyl-CoA + Enzyme N6-(dihydrolipoyl)lysine <=> CoA + [Dihydrolipoyllysine-residue acetyltransferase] S-acetyldihydrolipoyllysine (R02569, EC 2.3.1.12). Catalysed by pyruvate dehydrogenase E2 component (dihydrolipoyllysine-residue acetyltransferase): DLAT (127554977).
* Alternative to steps 1-3: Pyruvate => Acetyl-CoA. Pyruvate + CoA + NAD+ <=> Acetyl-CoA + CO2 + NADH + H+ (R00209, EC 1.2.1.104). Catalysed by pyruvate dehydrogenase E1 component subunit alpha: 127562789, PDHA1; pyruvate dehydrogenase E1 component subunit beta: PDHB; dihydrolipoyl dehydrogenase: DLD (127564815); pyruvate dehydrogenase E2 component (dihydrolipoyllysine-residue acetyltransferase): DLAT.
4) Enzyme N6-(dihydrolipoyl)lysine <=> Enzyme N6-(lipoyl)lysine. Enzyme N6-(dihydrolipoyl)lysine + NAD+ <=> Enzyme N6-(lipoyl)lysine + NADH + H+ (R07618, EC 1.8.1.4). Catalysed by dihydrolipoyl dehydrogenase: DLD.

## Further reactions
* alpha-D-Glucose <=> beta-D-Glucose (R01602, EC 5.1.3.3). Catalysed by aldose 1-epimerase: GALM (127548003).
* beta-D-Glucose => beta-D-Glucose 6-phosphate. ATP + beta-D-Glucose <=> ADP + beta-D-Glucose 6-phosphate (R01600, EC 2.7.1.1, 2.7.1.2). Catalysed by hexokinase: HK3, HK1, HKDC1, 127548201; glucokinase: GCK.
* beta-D-Glucose <=> beta-D-Glucose 6-phosphate. beta-D-Glucose + ADP <=> beta-D-Glucose 6-phosphate + AMP (R09086, EC 2.7.1.147). Catalysed by ADP-dependent glucokinase: ADPGK.
* alpha-D-Glucose 6-phosphate => alpha-D-Glucose. alpha-D-Glucose 6-phosphate + H2O <=> alpha-D-Glucose + Orthophosphate (R01788, EC 3.1.3.9). Catalysed by glucose-6-phosphatase: G6PC2 (127558014), G6PC1 (127560091), G6PC3 (127560332).
* alpha-D-Glucose 6-phosphate <=> beta-D-Glucose 6-phosphate (R02739, EC 5.3.1.9). Catalysed by glucose-6-phosphate isomerase: GPI.
* alpha-D-Glucose 6-phosphate <=> beta-D-Fructose 6-phosphate (R02740, EC 5.3.1.9). Catalysed by glucose-6-phosphate isomerase: GPI.
* 3-Phospho-D-glyceroyl phosphate <=> 2,3-Bisphospho-D-glycerate (R01662, EC 5.4.2.4). Catalysed by bisphosphoglycerate/phosphoglycerate mutase: BPGM.
* 2,3-Bisphospho-D-glycerate <=> 3-Phospho-D-glycerate. 2,3-Bisphospho-D-glycerate + Protein histidine <=> 3-Phospho-D-glycerate + Protein N(tau)-phospho-L-histidine (R01516, EC 5.4.2.11). Catalysed by bisphosphoglycerate/phosphoglycerate mutase: BPGM.
* 2,3-Bisphospho-D-glycerate => 2-Phospho-D-glycerate. 2,3-Bisphospho-D-glycerate + H2O <=> 2-Phospho-D-glycerate + Orthophosphate (R09532, EC 3.1.3.80). Catalysed by multiple inositol-polyphosphate phosphatase / 2,3-bisphosphoglycerate 3-phosphatase: MINPP1 (127552155).
* Acetate => Acetyl-CoA. ATP + Acetate + CoA <=> AMP + Diphosphate + Acetyl-CoA (R00235, EC 6.2.1.1). Catalysed by acetyl-CoA synthetase: ACSS2 (127550345), ACSS1 (127548417).
* Acetaldehyde <=> Acetate. Acetaldehyde + NAD+ + H2O <=> Acetate + NADH + H+ (R00710, EC 1.2.1.3). Catalysed by aldehyde dehydrogenase (NAD+): ALDH16A1 (127556545), ALDH3A2 (127558784), ALDH2 (127545479), ALDH1B1 (127560856); aldehyde dehydrogenase family 9 member A1: ALDH9A1 (127562963); aldehyde dehydrogenase family 7 member A1: ALDH7A1 (127560239).
* Acetaldehyde <=> Acetate. Acetaldehyde + NADP+ + H2O <=> Acetate + NADPH + H+ (R00711, EC 1.2.1.5). Catalysed by aldehyde dehydrogenase (NAD(P)+): ALDH3B1 (127542054), 127542135, 127558786.
* (S)-Lactate <=> Pyruvate. (S)-Lactate + NAD+ <=> Pyruvate + NADH + H+ (R00703, EC 1.1.1.27). Catalysed by L-lactate dehydrogenase: LDHB (127564229), 127538096, LDHA (127539849), 127540293, 127540665.
* Ethanol <=> Acetaldehyde. Ethanol + NADP+ <=> Acetaldehyde + NADPH + H+ (R00746, EC 1.1.1.2). Catalysed by alcohol dehydrogenase (NADP+): AKR1A1 (127563408).
* Ethanol <=> Acetaldehyde. Ethanol + NAD+ <=> Acetaldehyde + NADH + H+ (R00754, EC 1.1.1.1). Catalysed by S-(hydroxymethyl)glutathione dehydrogenase / alcohol dehydrogenase: 127541245; alcohol dehydrogenase 1/7: 127541241, 127541243, 127541244, 127541246.
* D-Glucose 1-phosphate <=> alpha-D-Glucose 6-phosphate (R00959, EC 5.4.2.2). Catalysed by phosphoglucomutase: PGM1 (127563210); phosphoglucomutase / phosphopentomutase: PGM2 (127540045).

## Compounds on the reference map, across all species
Pyruvate; Acetyl-CoA; D-Glucose; Acetate; Oxaloacetate; Thiamin diphosphate; Phosphoenolpyruvate; Acetaldehyde; D-Fructose 6-phosphate; D-Glucose 1-phosphate; Glycerone phosphate; D-Glyceraldehyde 3-phosphate; (S)-Lactate; 3-Phospho-D-glycerate; beta-D-Glucose; 3-Phospho-D-glyceroyl phosphate; alpha-D-Glucose; D-Fructose 1,6-bisphosphate; Ethanol; 2-Phospho-D-glycerate; alpha-D-Glucose 6-phosphate; 2,3-Bisphospho-D-glycerate; beta-D-Glucose 6-phosphate; Salicin; 2-(alpha-Hydroxyethyl)thiamine diphosphate; Arbutin; Arbutin 6-phosphate; Salicin 6-phosphate; Enzyme N6-(lipoyl)lysine; Enzyme N6-(dihydrolipoyl)lysine; [Dihydrolipoyllysine-residue acetyltransferase] S-acetyldihydrolipoyllysine

## Modules complete in this genome
* Glycolysis, core module involving three-carbon compounds (M00002)
* Gluconeogenesis, oxaloacetate => fructose-6P (M00003)
* Glycolysis (Embden-Meyerhof pathway), glucose => pyruvate (M00001)
* Pyruvate oxidation, pyruvate => acetyl-CoA (M00307)

## Related pathways
* Citrate cycle (TCA cycle); Pentose phosphate pathway; Starch and sucrose metabolism; Pyruvate metabolism; Propanoate metabolism
